# Carbohydrate metabolism > sucrose metabolism > biosynthesis > cytosolic fructose-bisphosphate aldolase

Organism: Olea europaea
Source: MapMan bin assignment (PLAZA 5.0)

Genes assigned to this bin (3):
- Oeu019696.1
- Oeu018720.1
- Oeu040532.1

Identifier: 3.1.2.2
Parent bin: Carbohydrate metabolism > sucrose metabolism > biosynthesis
